Hyaluronan biosynthesis in Leptosomus discolor

Class: Glycan biosynthesis. Proteins placed by automatic annotation (unreviewed entries).

Member: hyaluronan synthase (EC 2.4.1.212). Genes: N330_13020 (A0A091R4L3)
  N-acetyl-beta-D-glucosaminyl-(1->4)-[hyaluronan](n) + UDP-alpha-D-glucuronate = [hyaluronan](n+1) + UDP + H(+) [RHEA:12528]
  [hyaluronan](n) + UDP-N-acetyl-alpha-D-glucosamine = N-acetyl-beta-D-glucosaminyl-(1->4)-[hyaluronan](n) + UDP + H(+) [RHEA:20465]
